L-lysine biosynthesis via DAP pathway in Caloramator quimbayensis

Class: Amino-acid biosynthesis. Proteins placed by automatic annotation (unreviewed entries).

Sub-pathway: (S)-tetrahydrodipicolinate from L-aspartate
Step 1 of 4: aspartate kinase (EC 2.7.2.4). Genes: SAMN05443428_10663 (A0A1T4X537), SAMN05443428_107141 (A0A1T4XCE0), SAMN05443428_10944 (A0A1T4XIJ0)
  L-aspartate + ATP = 4-phospho-L-aspartate + ADP [RHEA:23776]
Step 2 of 4: aspartate-semialdehyde dehydrogenase (EC 1.2.1.11). Genes: asd (SAMN05443428_10987, A0A1T4XI07)
  L-aspartate 4-semialdehyde + phosphate + NADP(+) = 4-phospho-L-aspartate + NADPH + H(+) [RHEA:24284]
Step 3 of 4: 4-hydroxy-tetrahydrodipicolinate synthase (EC 4.3.3.7). Genes: SAMN05443428_10628 (A0A1T4X4R3), dapA (SAMN05443428_10988, A0A1T4XJ28), dapA (SAMN05443428_11469, A0A1T4XXD9)
  L-aspartate 4-semialdehyde + pyruvate = (2S,4S)-4-hydroxy-2,3,4,5-tetrahydrodipicolinate + H2O + H(+) [RHEA:34171]
Step 4 of 4: 4-hydroxy-tetrahydrodipicolinate reductase (EC 1.17.1.8). Genes: dapB (SAMN05443428_10989, A0A1T4XI60), dapB (SAMN05443428_11283, A0A1T4XU91)
  (S)-2,3,4,5-tetrahydrodipicolinate + NAD(+) + H2O = (2S,4S)-4-hydroxy-2,3,4,5-tetrahydrodipicolinate + NADH + H(+) [RHEA:35323]
  (S)-2,3,4,5-tetrahydrodipicolinate + NADP(+) + H2O = (2S,4S)-4-hydroxy-2,3,4,5-tetrahydrodipicolinate + NADPH + H(+) [RHEA:35331]

Sub-pathway: LL-2,6-diaminopimelate from (S)-tetrahydrodipicolinate (acetylase route)
Step 1 of 3: tetrahydrodipicolinate N-acetyltransferase (EC 2.3.1.89). Genes: dapH (SAMN05443428_10994, A0A1T4XI15)
  (S)-2,3,4,5-tetrahydrodipicolinate + acetyl-CoA + H2O = L-2-acetamido-6-oxoheptanedioate + CoA [RHEA:13085]

Sub-pathway: DL-2,6-diaminopimelate from LL-2,6-diaminopimelate
Step 1 of 1: diaminopimelate epimerase (EC 5.1.1.7). Genes: dapF (SAMN05443428_11265, A0A1T4XSD8)
  (2S,6S)-2,6-diaminopimelate = meso-2,6-diaminopimelate [RHEA:15393]

Sub-pathway: L-lysine from DL-2,6-diaminopimelate
Step 1 of 1: diaminopimelate decarboxylase (EC 4.1.1.20). Genes: lysA (SAMN05443428_10668, A0A1T4X5V0)
  meso-2,6-diaminopimelate + H(+) = L-lysine + CO2 [RHEA:15101]
